Archaeosine-tRNA biosynthesis in Haloferax mediterranei ATCC 33500

Class: tRNA modification. Proteins placed by automatic annotation (unreviewed entries).

Member: tRNA-guanine(15) transglycosylase (EC 2.4.2.48). Genes: tgtA (C439_12289, I3R6C8)
  guanosine(15) in tRNA + 7-cyano-7-carbaguanine = 7-cyano-7-carbaguanosine(15) in tRNA + guanine [RHEA:43164]
Other members. Genes: C439_12324 (I3R6D5)
